Organism: Brassica rapa
Source: MapMan bin assignment (PLAZA 5.0)

Genes assigned to this bin (2):
- BraA03t13558Z
- BraA07t30440Z

MapMan bin: Lipid metabolism > lipid trafficking > endoplasmic reticulum-plastid lipid transfer > long-chain acyl-CoA synthetase (LACS9)
Identifier: 5.8.2.5
Parent bin: Lipid metabolism > lipid trafficking > endoplasmic reticulum-plastid lipid transfer
